Streptomycin biosynthesis in unclassified Ruminococcus (metagenomic species pangenome msp_0451)
Subsystem of Gut microbiome atlas model msp_0451, a genome-scale metabolic model of unclassified Ruminococcus (metagenomic species pangenome msp_0451). It holds 3 reactions.
The model file names no subsystems; reactions are grouped by the subsystem or pathway that their identifiers have in BiGG, VMH, KEGG or MetaCyc, so a group may be only a fragment of its pathway.

1. ATP:D-glucose 6-phosphotransferase, EC 2.7.1.1, 2.7.1.2
   ATP + D-Glucose → ADP + D-glucose-6-phosphate  (cytosol)

2. 1D-myo-Inositol 3-phosphate phosphahydrolase, EC 3.1.3.25
   H2O + Inositol 3-phosphate → Phosphate + H+ + L-Inositol  (cytosol)

3. dTTP:alpha-D-glucose-1-phosphate thymidylyltransferase, EC 2.7.7.24, 2.7.7.33
   Glucose-1-phosphate + TTP ⇌ PPi + dTDPglucose  (cytosol)